DUMP biosynthesis in Pogona vitticeps

Class: Pyrimidine metabolism. Proteins placed by automatic annotation (unreviewed entries).

Sub-pathway: dUMP from dCTP (dUTP route)
Step 2 of 2: dUTP diphosphatase (EC 3.6.1.23). Genes: DUT (A0A6J0TB89)
  dUTP + H2O = dUMP + diphosphate + H(+) [RHEA:10248]
